# Atp6v0a4
Organism: Mus musculus (translated from human by orthology)
Evidence: text mining, prediction, high-throughput screens or automatic expansion of pathway diagrams; not curated as such by hand
Identifier: Q920R6
Protein name: V-type proton ATPase 116 kDa subunit a 4

Text-mined or predicted regulation:
- Transcription factors without a cited paper, each regulates transcription of Atp6v0a4: Ascl1 [ReMap, DoRothEA confidence D]; Cebpa, Ctcf, E2f1, Egr1, Esr1, Ets1, Gata3, Hnf4a, Mitf, Stat1, Tfap2c, Tp53 [PAZAR, DoRothEA confidence D]; Foxa1 [ARACNe-GTEx, PAZAR, DoRothEA confidence D]